Regulon: M569_09072 targets
Species: Genlisea aurea
Database: PlantRegMap
Method: promoter scan with the factor's binding motif, no further support

Genes with the motif in their promoter (172):
M569_01609, M569_00574, M569_14679, M569_08160, M569_09647, M569_13654, M569_07078, M569_01871, M569_08811, M569_00610, M569_13297, M569_08668, M569_13655, M569_09787, M569_08327, M569_03088, M569_08818, M569_02337, M569_14619, M569_11053, M569_00799, M569_10397, M569_16338, M569_17314, M569_08402,
M569_06383, M569_02065, M569_14903, M569_04464, M569_17661, M569_13663, M569_06221, M569_01382, M569_02154, M569_10937, M569_03563, M569_07460, M569_08915, M569_05830, M569_08276, M569_06038, M569_16849, M569_15139, M569_16868, M569_11460, M569_00444, M569_06906, M569_07831, M569_07809, M569_13986,
M569_02016, M569_02927, M569_16445, M569_13714, M569_09838, M569_16609, M569_11422, M569_11132, M569_01928, M569_06107, M569_00911, M569_04465, M569_06912, M569_06981, M569_16071, M569_16037, M569_01259, M569_05704, M569_03600, M569_13813, M569_01982, M569_14882, M569_05129, M569_05896, M569_05727,
M569_00097, M569_00817, M569_01376, M569_13123, M569_01921, M569_00541, M569_09052, M569_11209, M569_01489, M569_16575, M569_00751, M569_07767, M569_13715, M569_07318, M569_11179, M569_07644, M569_09514, M569_09646, M569_17294, M569_11136, M569_00342, M569_08079, M569_07324, M569_01957, M569_04317,
M569_05430, M569_00608, M569_13985, M569_09361, M569_15194, M569_14989, M569_07281, M569_13272, M569_14937, M569_14094, M569_15852, M569_01785, M569_06918, M569_13757, M569_15616, M569_13791, M569_08831, M569_15177, M569_06739, M569_15505, M569_05151, M569_09430, M569_08345, M569_16299, M569_09694,
M569_01924, M569_04365, M569_16067, M569_10086, M569_00313, M569_07459, M569_07225, M569_02885, M569_01303, M569_05708, M569_00572, M569_05930, M569_11339, M569_02172, M569_07811, M569_17210, M569_13636, M569_01328, M569_02017, M569_09373, M569_03753, M569_11089, M569_08548, M569_05271, M569_12244,
M569_02928, M569_16205, M569_01075, M569_03378, M569_14939, M569_14476, M569_02076, M569_08268, M569_14845, M569_15669, M569_12131, M569_15038, M569_12067, M569_09331, M569_16050, M569_16957, M569_12532, M569_12530, M569_06937, M569_02304, M569_03325, M569_12791
